7-cyano-7-deazaguanine biosynthesis in Ligilactobacillus salivarius UCC118

Class: Purine metabolism. Proteins placed by automatic annotation (unreviewed entries).

Member: 6-carboxytetrahydropterin synthase (EC 4.1.2.50). Genes: LSL_0905 (Q1WTR4)
  7,8-dihydroneopterin 3'-triphosphate + H2O = 6-carboxy-5,6,7,8-tetrahydropterin + triphosphate + acetaldehyde + 2 H(+) [RHEA:27966]
